Bspry
Organism: Mus musculus (translated from human by orthology)
Evidence: text mining, prediction, high-throughput screens or automatic expansion of pathway diagrams; not curated as such by hand
Identifier: Q80YW5
Protein name: B box and SPRY domain-containing protein

Text-mined or predicted regulation:
1. Transcription factors without a cited paper, each regulates transcription of Bspry: Cebpa, Ctcf, Fos, Gata3, Mitf, Sox2, Spi1, Stat1, Tal1, Tfap2c [PAZAR, DoRothEA confidence D]; Nfe2l1 [ReMap, DoRothEA confidence D]